Organism: Qipengyuania pelagi. Proteins placed by automatic annotation (unreviewed entries).

Sub-pathway: L-alanine and anthranilate from L-kynurenine
Step 1 of 1: kynureninase (EC 3.7.1.3). Genes: kynU (GRI47_11115, A0A844YAV1)
  L-kynurenine + H2O = anthranilate + L-alanine + H(+) [RHEA:16813]
  3-hydroxy-L-kynurenine + H2O = 3-hydroxyanthranilate + L-alanine + H(+) [RHEA:25143]

Pathway: L-kynurenine degradation (amino-acid degradation) in Qipengyuania pelagi.
